Chromatin organisation > nucleosome remodeling > ISWI chromatin remodeling complexes > ISWI-CDM complex > component DDP
Selaginella moellendorffii, MapMan bin assignment (PLAZA 5.0)

Identifier: 12.4.2.2.1
Parent bin: Chromatin organisation > nucleosome remodeling > ISWI chromatin remodeling complexes > ISWI-CDM complex

Genes assigned to this bin (1):
- SMO115G0301
